# Biosynthesis of various siderophores - Moraxella nonliquefaciens
KEGG pathway mnn00975
Organism: Moraxella nonliquefaciens (Prokaryotes > Bacteria > other Gammaproteobacteria > Moraxella)
Genes are placed on KEGG's reference pathway by orthology. The organism may not use every step.
Only part of this genome's gene assignments is listed here.
Class: Metabolism > Biosynthesis of other secondary metabolites

[Reactions]
Links L-Aspartate 4-semialdehyde and L-2,4-Diaminobutanoate. L-Glutamate + L-Aspartate 4-semialdehyde <=> 2-Oxoglutarate + L-2,4-Diaminobutanoate (R06977, EC 2.6.1.76). Catalysed by diaminobutyrate-2-oxoglutarate transaminase: I6G26_04040.
Links L-2,4-Diaminobutanoate and 1,3-Diaminopropane. L-2,4-Diaminobutanoate <=> 1,3-Diaminopropane + CO2 (R07650, EC 4.1.1.86). Catalysed by L-2,4-diaminobutyrate decarboxylase: I6G26_04075.
